A KEGG organism pathway
Organism: Apis cerana (Asiatic honeybee) (Eukaryotes > Animals > Insects > Hymenoptera)
Projected from a reference pathway through KEGG orthologs, so not all of it need apply to this organism.

[Interactions and regulation (reference wiring, genes placed by orthology)]
- fng activates and inhibits N.
- N activates dx.
- N is linked to Su(H) via Notch intracellular domain.
- Su(H) binds Bx42.
- Su(H) induces expression of Hey.
- Delta activates N.
- Ser activates and inhibits N.
- Tace activates N.
- numb inhibits N.
- The complex of aph-1 + Psn + pen-2 + Nct activates N.
- Gcn5/108002843 [EP300] activates Su(H).
- dsh inhibits N.
- 108001871 [SPEN] inhibits Su(H).
- The complex of HDAC1 + CtBP inhibits Su(H).
- The complex of HDAC1 + gro/107993806 [GRO]/107993787 [GRO] inhibits Su(H).
- The complex of HDAC1 + 108001966 [CIR] inhibits Su(H).

[Genes]
- Delta (107995163): neurogenic locus protein delta [K06051]
- Ser (107997670): protein jagged-1 isoform X1 [K06052]
- fng (107995872): fringe glycosyltransferase [K05948; EC 2.4.1.222]
- N (107998104): neurogenic locus Notch protein isoform X1 [K02599]
- Su(H) (107998764): suppressor of hairless protein isoform X1 [K06053]
- Hey (108003073): hairy/enhancer-of-split related with YRPW motif protein [K09091]
- dsh (107996198): segment polarity protein dishevelled homolog DVL-3 isoform X1 [K02353]
- numb (107994819): protein numb isoform X1 [K06057]
- dx (107999946): protein deltex isoform X1 [K06058; EC 2.3.2.27]
- Tace (108000097): ADAM 17-like protease [K06059; EC 3.4.24.86]
- Psn (107997615): presenilin homolog [K04505; EC 3.4.23.-]
- pen-2 (107998910): gamma-secretase subunit pen-2 [K06170]
- Nct (107999006): nicastrin isoform X1 [K06171]
- aph-1 (108000149): gamma-secretase subunit Aph-1 [K06172]
- 108002843: histone acetyltransferase p300 isoform X2 [K04498; EC 2.3.1.48]
- Gcn5 (108000364): histone acetyltransferase KAT2A [K06062; EC 2.3.1.48]
- Bx42 (108002449): puff-specific protein Bx42 [K06063]
- CtBP (108003826): C-terminal-binding protein isoform X2 [K04496; EC 1.1.1.428]
- 107993806: protein groucho-like isoform X1 [K04497]
- 107993787: protein groucho [K04497]
- gro (108001345): protein groucho [K04497]
- 108001966: corepressor interacting with RBPJ 1 [K06066]
- 108001871: protein split ends [K25100]
- HDAC1 (107997496): histone deacetylase Rpd3 [K06067; EC 3.5.1.98]

The pathway described above: Notch signaling pathway - Apis cerana (Asiatic honeybee)
KEGG pathway acer04330
Class: Environmental Information Processing > Signal transduction

The Notch signaling pathway is an evolutionarily conserved, intercellular signaling mechanism essential for proper embryonic development in all metazoan organisms in the Animal kingdom. The Notch proteins (Notch1-Notch4 in vertebrates) are single-pass receptors that are activated by the Delta (or Delta-like) and Jagged/Serrate families of membrane-bound ligands. They are transported to the plasma membrane as cleaved, but otherwise intact polypeptides. Interaction with ligand leads to two additional proteolytic cleavages that liberate the Notch intracellular domain (NICD) from the plasma membrane. The NICD translocates to the nucleus, where it forms a complex with the DNA binding protein CSL, displacing a histone deacetylase (HDAc)-co-repressor (CoR) complex from CSL. Components of an activation complex, such as MAML1 and histone acetyltransferases (HATs), are recruited to the NICD-CSL complex, leading to the transcriptional activation of Notch target genes.
